Biotin biosynthesis in Cutibacterium granulosum DSM 20700

Class: Cofactor biosynthesis. Proteins placed by automatic annotation (unreviewed entries).

Sub-pathway: 7,8-diaminononanoate from 8-amino-7-oxononanoate (SAM route)
Step 1 of 1: adenosylmethionine--8-amino-7-oxononanoate transaminase (EC 2.6.1.62). Genes: bioA (H641_06820, U1GCW1)
  (8S)-8-amino-7-oxononanoate + S-adenosyl-L-methionine = S-adenosyl-4-methylsulfanyl-2-oxobutanoate + (7R,8S)-7,8-diammoniononanoate [RHEA:16861]

Sub-pathway: biotin from 7,8-diaminononanoate
Step 1 of 2: dethiobiotin synthase (EC 6.3.3.3). Genes: bioD (H641_06825, U1FAJ0)
  (7R,8S)-7,8-diammoniononanoate + CO2 + ATP = (4R,5S)-dethiobiotin + ADP + phosphate + 3 H(+) [RHEA:15805]
Step 2 of 2: biotin synthase (EC 2.8.1.6). Genes: bioB (H641_08615, U1GAT5)
  (4R,5S)-dethiobiotin + (sulfur carrier)-SH + 2 reduced [2Fe-2S]-[ferredoxin] + 2 S-adenosyl-L-methionine = (sulfur carrier)-H + biotin + 2 5'-deoxyadenosine + 2 L-methionine + 2 oxidized [2Fe-2S]-[ferredoxin] [RHEA:22060]
